MapMan bin: Phytohormone action > ethylene > biosynthesis > 1-aminocyclopropane-1-carboxylate (ACC) oxidase
Species: Brassica napus
Database: MapMan bin assignment (PLAZA 5.0)
Identifier: 11.5.1.2
Parent bin: Phytohormone action > ethylene > biosynthesis

Genes assigned to this bin (20):
- A02p21220
- A03p67910
- A06p09470
- A07p01100
- A07p01130
- A07p28040
- A07p42870
- A09p16300
- A09p59220
- A09p64160
- A10p03510
- C02p34490
- C04p28520
- C05p03200
- C05p11180
- C06p31310
- C07p02280
- C08p42510
- C08p47770
- C09p19810
